Glycerophospholipid metabolism - Pelagovum pacificum
KEGG pathway ppaf00564
Organism: Pelagovum pacificum (Prokaryotes > Bacteria > Alphaproteobacteria > Pelagovum)
Genes are placed on KEGG's reference pathway by orthology. The organism may not use every step.
Class: Metabolism > Lipid metabolism

Phosphatidylcholine (PC) biosynthesis, PE => PC (module M00091, complete in this genome)
1. Phosphatidylethanolamine => Phosphatidyl-N-methylethanolamine. S-Adenosyl-L-methionine + Phosphatidylethanolamine <=> S-Adenosyl-L-homocysteine + Phosphatidyl-N-methylethanolamine (R02056, EC 2.1.1.17). Catalysed by phosphatidylethanolamine/phosphatidyl-N-methylethanolamine N-methyltransferase: I8N54_10025.
2. Phosphatidyl-N-methylethanolamine => Phosphatidyl-N-dimethylethanolamine. S-Adenosyl-L-methionine + Phosphatidyl-N-methylethanolamine <=> S-Adenosyl-L-homocysteine + Phosphatidyl-N-dimethylethanolamine (R03424, EC 2.1.1.71). Catalysed by phosphatidylethanolamine/phosphatidyl-N-methylethanolamine N-methyltransferase: I8N54_10025.
3. Phosphatidyl-N-dimethylethanolamine => Phosphatidylcholine. S-Adenosyl-L-methionine + Phosphatidyl-N-dimethylethanolamine <=> S-Adenosyl-L-homocysteine + Phosphatidylcholine (R01320, EC 2.1.1.71). Catalysed by phosphatidylethanolamine/phosphatidyl-N-methylethanolamine N-methyltransferase: I8N54_10025.

Further reactions
* Phosphatidate => CDP-diacylglycerol. CTP + Phosphatidate <=> Diphosphate + CDP-diacylglycerol (R01799, EC 2.7.7.41). Catalysed by phosphatidate cytidylyltransferase: I8N54_08230, I8N54_15630.
* sn-Glycero-3-phosphocholine => sn-Glycerol 3-phosphate + Choline. sn-Glycero-3-phosphocholine + H2O <=> Choline + sn-Glycerol 3-phosphate (R01030, EC 3.1.4.46). Catalysed by glycerophosphoryl diester phosphodiesterase: I8N54_12995.
* sn-Glycerol 3-phosphate <=> Glycerone phosphate. sn-Glycerol 3-phosphate + NAD+ <=> Glycerone phosphate + NADH + H+ (R00842, EC 1.1.1.94). Catalysed by glycerol-3-phosphate dehydrogenase (NAD(P)+): I8N54_18535.
* 1-Acyl-sn-glycerol 3-phosphate => Phosphatidate. Phosphatidate + CoA <=> 1-Acyl-sn-glycerol 3-phosphate + Acyl-CoA (R02241, EC 2.3.1.51). Catalysed by 1-acyl-sn-glycerol-3-phosphate acyltransferase: I8N54_16645.
* sn-Glycerol 3-phosphate <=> Glycerone phosphate. sn-Glycerol 3-phosphate + NADP+ <=> Glycerone phosphate + NADPH + H+ (R00844, EC 1.1.1.94). Catalysed by glycerol-3-phosphate dehydrogenase (NAD(P)+): I8N54_18535.
* sn-Glycerol 3-phosphate <=> Glycerone phosphate. sn-Glycerol 3-phosphate + FAD <=> Glycerone phosphate + FADH2 (R00848, EC 1.1.5.3). Catalysed by glycerol-3-phosphate dehydrogenase: glpD (I8N54_07835).
* sn-Glycerol 3-phosphate => 1-Acyl-sn-glycerol 3-phosphate. sn-Glycerol 3-phosphate + Acyl-CoA <=> 1-Acyl-sn-glycerol 3-phosphate + CoA (R00851, EC 2.3.1.15). Catalysed by glycerol-3-phosphate O-acyltransferase: I8N54_16820.
* sn-Glycerol 3-phosphate => 1-Acyl-sn-glycerol 3-phosphate. Acyl phosphate + sn-Glycerol 3-phosphate <=> 1-Acyl-sn-glycerol 3-phosphate + Orthophosphate (R12241, EC 2.3.1.275). Catalysed by acyl phosphate:glycerol-3-phosphate acyltransferase: plsY (I8N54_01215).
* sn-Glycero-3-phosphoethanolamine => Ethanolamine + sn-Glycerol 3-phosphate. sn-Glycero-3-phosphoethanolamine + H2O <=> Ethanolamine + sn-Glycerol 3-phosphate (R01470, EC 3.1.4.46). Catalysed by glycerophosphoryl diester phosphodiesterase: I8N54_12995.
* CDP-diacylglycerol => Phosphatidylglycerophosphate. CDP-diacylglycerol + sn-Glycerol 3-phosphate <=> CMP + Phosphatidylglycerophosphate (R01801, EC 2.7.8.5). Catalysed by CDP-diacylglycerol---glycerol-3-phosphate 3-phosphatidyltransferase: pgsA (I8N54_17505).
* Phosphatidylglycerophosphate => Phosphatidylglycerol. Phosphatidylglycerophosphate + H2O <=> Phosphatidylglycerol + Orthophosphate (R02029, EC 3.1.3.27). Catalysed by phosphatidylglycerophosphatase A: I8N54_09565.
* CDP-diacylglycerol => Phosphatidylcholine. CDP-diacylglycerol + Choline <=> CMP + Phosphatidylcholine (R05794, EC 2.7.8.24). Catalysed by phosphatidylcholine synthase: I8N54_12770.

Other genes on the map
* I8N54_03710: alpha/beta hydrolase [K01048; EC 3.1.1.5]

Modules complete in this genome
* Phosphatidylcholine (PC) biosynthesis, PE => PC (M00091)
